L-methionine biosynthesis via salvage pathway in Peptoclostridium acidaminophilum DSM 3953

Class: Amino-acid biosynthesis. Proteins placed by automatic annotation (unreviewed entries).

Other members. Genes: mtnN (EAL2_c14860, W8U7B5)
